Organism: Carica papaya
Source: MapMan bin assignment (PLAZA 5.0)

Genes assigned to this bin (1):
- Cpa.g.sc12.231

MapMan bin: Solute transport > primary active transport > V-type ATPase complex > membrane V0 subcomplex > subunit e
Identifier: 24.1.1.1.4
Parent bin: Solute transport > primary active transport > V-type ATPase complex > membrane V0 subcomplex
